Secondary metabolism > terpenoids > methylerythritol phosphate (MEP) pathway
Lotus japonicus, MapMan bin assignment (MapMan store resource 543)

Identifier: 9.1.2
Parent bin: Secondary metabolism > terpenoids
Child terms with annotated genes: Secondary metabolism > terpenoids > methylerythritol phosphate (MEP) pathway > 1-deoxy-d-xylulose 5-phosphate import (2); Secondary metabolism > terpenoids > methylerythritol phosphate (MEP) pathway > 1-deoxy-D-xylulose 5-phosphate synthase (DXS) (7); Secondary metabolism > terpenoids > methylerythritol phosphate (MEP) pathway > 1-deoxy-D-xylulose 5-phosphate reductase (DXR) (2); Secondary metabolism > terpenoids > methylerythritol phosphate (MEP) pathway > 4-diphosphocytidyl-2-C-methyl-D-erythritol kinase (1); Secondary metabolism > terpenoids > methylerythritol phosphate (MEP) pathway > 2-C-methyl-D-erythritol 2,4-cyclodiphosphate synthase (1); Secondary metabolism > terpenoids > methylerythritol phosphate (MEP) pathway > 4-hydroxy-3-methylbut-2-enyl diphosphate synthase (1); Secondary metabolism > terpenoids > methylerythritol phosphate (MEP) pathway > 4-hydroxy-3-methylbut-2-enyl diphosphate reductase (1)

Secondary metabolism > terpenoids > methylerythritol phosphate (MEP) pathway > 1-deoxy-d-xylulose 5-phosphate import (2):
- lotjagi6g1v0275100
- lotjagi1g1v0412400

Secondary metabolism > terpenoids > methylerythritol phosphate (MEP) pathway > 1-deoxy-D-xylulose 5-phosphate synthase (DXS) (7):
- lotjagi1g1v0387200
- lotjagi2g1v0328900
- lotjagi4g1v0173200
- lotjagi4g1v0173400
- lotjagi4g1v0296700
- lotjagi4g1v0347600
- lotjagi6g1v0304300

Secondary metabolism > terpenoids > methylerythritol phosphate (MEP) pathway > 1-deoxy-D-xylulose 5-phosphate reductase (DXR) (2):
lotjagi4g1v0234600, lotjagi3g1v0087700

Secondary metabolism > terpenoids > methylerythritol phosphate (MEP) pathway > 4-diphosphocytidyl-2-C-methyl-D-erythritol kinase (1):
lotjagi6g1v0187700

Secondary metabolism > terpenoids > methylerythritol phosphate (MEP) pathway > 2-C-methyl-D-erythritol 2,4-cyclodiphosphate synthase (1):
lotjagi2g1v0436300

Secondary metabolism > terpenoids > methylerythritol phosphate (MEP) pathway > 4-hydroxy-3-methylbut-2-enyl diphosphate synthase (1):
- lotjagi3g1v0162300

Secondary metabolism > terpenoids > methylerythritol phosphate (MEP) pathway > 4-hydroxy-3-methylbut-2-enyl diphosphate reductase (1):
lotjagi3g1v0505400
